Polypeptide chain elongation in Aliarcobacter butzleri RM4018

Class: Protein biosynthesis. Proteins placed by automatic annotation (unreviewed entries).

Other members. Genes: efp (Abu_2047, A8EWE1)
